Nitrate reduction (assimilation) in Methylotenera oryzisoli

Class: Nitrogen metabolism. Proteins placed by automatic annotation (unreviewed entries).

Other members. Genes: C3Y98_09475 (A0A4Y9VP41)
